# Valine, leucine and isoleucine biosynthesis - Pandoraea oxalativorans
KEGG pathway pox00290
Organism: Pandoraea oxalativorans (Prokaryotes > Bacteria > Betaproteobacteria > Pandoraea)
Genes are placed on KEGG's reference pathway by orthology. The organism may not use every step.
Class: Metabolism > Amino acid metabolism

[Valine/isoleucine biosynthesis, pyruvate => valine / 2-oxobutanoate => isoleucine (module M00019, complete in this genome)]
(1) Pyruvate => (S)-2-Acetolactate. (S)-2-Acetolactate + CO2 <=> 2 Pyruvate (R00226, EC 2.2.1.6). Catalysed by acetolactate synthase I/II/III large subunit: MB84_10425, MB84_18115, MB84_19475; acetolactate synthase I/III small subunit: MB84_19470.
(2) (S)-2-Acetolactate <=> 3-Hydroxy-3-methyl-2-oxobutanoic acid (R05071, EC 1.1.1.86). Catalysed by ketol-acid reductoisomerase: MB84_19465.
(3) 3-Hydroxy-3-methyl-2-oxobutanoic acid <=> (R)-2,3-Dihydroxy-3-methylbutanoate. (R)-2,3-Dihydroxy-3-methylbutanoate + NADP+ <=> 3-Hydroxy-3-methyl-2-oxobutanoic acid + NADPH + H+ (R04440, EC 1.1.1.86). Catalysed by ketol-acid reductoisomerase: MB84_19465.
* Alternative to steps 2-3: (S)-2-Acetolactate => (R)-2,3-Dihydroxy-3-methylbutanoate. (R)-2,3-Dihydroxy-3-methylbutanoate + NADP+ <=> (S)-2-Acetolactate + NADPH + H+ (R04439, EC 1.1.1.86). Catalysed by ketol-acid reductoisomerase: MB84_19465.
(4) (R)-2,3-Dihydroxy-3-methylbutanoate => 3-Methyl-2-oxobutanoic acid. (R)-2,3-Dihydroxy-3-methylbutanoate <=> 3-Methyl-2-oxobutanoic acid + H2O (R04441, EC 4.2.1.9). Catalysed by dihydroxy-acid dehydratase: MB84_10675, MB84_10680, MB84_20520.
(5) 3-Methyl-2-oxobutanoic acid => L-Valine. L-Valine + 2-Oxoglutarate <=> 3-Methyl-2-oxobutanoic acid + L-Glutamate (R01214, EC 2.6.1.42). Catalysed by branched-chain amino acid aminotransferase: MB84_07800.
(6) New starting compound: 2-Oxobutanoate => (S)-2-Aceto-2-hydroxybutanoate. Pyruvate + 2-Oxobutanoate <=> (S)-2-Aceto-2-hydroxybutanoate + CO2 (R08648, EC 2.2.1.6). Catalysed by acetolactate synthase I/II/III large subunit: MB84_10425, MB84_18115, MB84_19475; acetolactate synthase I/III small subunit: MB84_19470.
(7) (S)-2-Aceto-2-hydroxybutanoate <=> (R)-3-Hydroxy-3-methyl-2-oxopentanoate (R05069, EC 1.1.1.86). Catalysed by ketol-acid reductoisomerase: MB84_19465.
(8) (R)-3-Hydroxy-3-methyl-2-oxopentanoate <=> (R)-2,3-Dihydroxy-3-methylpentanoate. (R)-2,3-Dihydroxy-3-methylpentanoate + NADP+ <=> (R)-3-Hydroxy-3-methyl-2-oxopentanoate + NADPH + H+ (R05068, EC 1.1.1.86). Catalysed by ketol-acid reductoisomerase: MB84_19465.
(9) (R)-2,3-Dihydroxy-3-methylpentanoate => (S)-3-Methyl-2-oxopentanoic acid. (R)-2,3-Dihydroxy-3-methylpentanoate <=> (S)-3-Methyl-2-oxopentanoic acid + H2O (R05070, EC 4.2.1.9). Catalysed by dihydroxy-acid dehydratase: MB84_10675, MB84_10680, MB84_20520.
(10) (S)-3-Methyl-2-oxopentanoic acid => L-Isoleucine. L-Isoleucine + 2-Oxoglutarate <=> (S)-3-Methyl-2-oxopentanoic acid + L-Glutamate (R02199, EC 2.6.1.42). Catalysed by branched-chain amino acid aminotransferase: MB84_07800.

[Leucine biosynthesis, 2-oxoisovalerate => 2-oxoisocaproate (module M00432, complete in this genome)]
(1) 3-Methyl-2-oxobutanoic acid + Acetyl-CoA => alpha-Isopropylmalate. alpha-Isopropylmalate + CoA <=> Acetyl-CoA + 3-Methyl-2-oxobutanoic acid + H2O (R01213, EC 2.3.3.13). Catalysed by 2-isopropylmalate synthase: MB84_08280, MB84_19445.
(2) alpha-Isopropylmalate <=> (2R,3S)-3-Isopropylmalate. alpha-Isopropylmalate <=> 2-Isopropylmaleate + H2O (R03968, EC 4.2.1.33). Catalysed by 3-isopropylmalate/(R)-2-methylmalate dehydratase large subunit: MB84_06135, MB84_21705, MB84_23865, MB84_26315, MB84_13750; 3-isopropylmalate/(R)-2-methylmalate dehydratase small subunit: MB84_06130, MB84_23870, MB84_13760. Then: (2R,3S)-3-Isopropylmalate <=> 2-Isopropylmaleate + H2O (R04001, EC 4.2.1.33). Catalysed by 3-isopropylmalate/(R)-2-methylmalate dehydratase large subunit: MB84_06135, MB84_21705, MB84_23865, MB84_26315, MB84_13750; 3-isopropylmalate/(R)-2-methylmalate dehydratase small subunit: MB84_06130, MB84_23870, MB84_13760.
(3) (2R,3S)-3-Isopropylmalate => 4-Methyl-2-oxopentanoate. (2R,3S)-3-Isopropylmalate + NAD+ <=> (2S)-2-Isopropyl-3-oxosuccinate + NADH + H+ (R04426, EC 1.1.1.85). Catalysed by 3-isopropylmalate dehydrogenase: MB84_13765. Then: 4-Methyl-2-oxopentanoate + CO2 <=> (2S)-2-Isopropyl-3-oxosuccinate (R01652). Non-enzymatic.

[Isoleucine biosynthesis, pyruvate => 2-oxobutanoate (module M00535, partly present)]
(1) Pyruvate => (R)-2-Methylmalate. Reaction R07399. No gene is listed for this step.
(2) (R)-2-Methylmalate => 2-Methylmaleate. (R)-2-Methylmalate <=> 2-Methylmaleate + H2O (R03896, EC 4.2.1.35). Catalysed by 3-isopropylmalate/(R)-2-methylmalate dehydratase large subunit: MB84_06135, MB84_21705, MB84_23865, MB84_26315, MB84_13750; 3-isopropylmalate/(R)-2-methylmalate dehydratase small subunit: MB84_06130, MB84_23870, MB84_13760.
(3) 2-Methylmaleate => D-erythro-3-Methylmalate. 2-Methylmaleate + H2O <=> D-erythro-3-Methylmalate (R03898, EC 4.2.1.35). Catalysed by 3-isopropylmalate/(R)-2-methylmalate dehydratase large subunit: MB84_06135, MB84_21705, MB84_23865, MB84_26315, MB84_13750; 3-isopropylmalate/(R)-2-methylmalate dehydratase small subunit: MB84_06130, MB84_23870, MB84_13760.
(4) D-erythro-3-Methylmalate => 2-Oxobutanoate. 2-Oxobutanoate + CO2 + NADH + H+ <=> D-erythro-3-Methylmalate + NAD+ (R00994, EC 1.1.1.85). Catalysed by 3-isopropylmalate dehydrogenase: MB84_13765.

[Further reactions]
* L-Threonine => 2-Oxobutanoate. L-Threonine <=> 2-Oxobutanoate + Ammonia (R00996, EC 4.3.1.19). Catalysed by threonine dehydratase: MB84_08735, MB84_18730.
* 3-Methyl-2-oxobutanoic acid <=> L-Valine. L-Valine + Pyruvate <=> 3-Methyl-2-oxobutanoic acid + L-Alanine (R01215, EC 2.6.1.66). Catalysed by alanine-synthesizing transaminase: MB84_15185.
* L-Leucine <=> 4-Methyl-2-oxopentanoate. L-Leucine + 2-Oxoglutarate <=> 4-Methyl-2-oxopentanoate + L-Glutamate (R01090, EC 2.6.1.42). Catalysed by branched-chain amino acid aminotransferase: MB84_07800.

[Modules complete in this genome]
* Valine/isoleucine biosynthesis, pyruvate => valine / 2-oxobutanoate => isoleucine (M00019)
* Isoleucine biosynthesis, threonine => 2-oxobutanoate => isoleucine (M00570)
* Leucine biosynthesis, 2-oxoisovalerate => 2-oxoisocaproate (M00432)
